A KEGG organism pathway
Organism: Bremerella sp. P1 (Prokaryotes > Bacteria > Planctomycetota > Bremerella)
Genes are placed on KEGG's reference pathway by orthology. The organism may not use every step.

## Reactions
di-trans,poly-cis-Undecaprenyl diphosphate => di-trans,poly-cis-Undecaprenyl phosphate. di-trans,poly-cis-Undecaprenyl diphosphate + H2O <=> di-trans,poly-cis-Undecaprenyl phosphate + Orthophosphate (R05627, EC 3.6.1.27). Catalysed by undecaprenyl-diphosphatase: PSR63_09540.
UDP-N-acetyl-D-glucosamine + di-trans,poly-cis-Undecaprenyl phosphate => N-Acetyl-alpha-D-glucosaminyl-diphospho-ditrans,octacis-undecaprenol. UDP-N-acetyl-D-glucosamine + di-trans,poly-cis-Undecaprenyl phosphate <=> N-Acetyl-alpha-D-glucosaminyl-diphospho-ditrans,octacis-undecaprenol + UMP (R12859, EC 2.7.8.33). Catalysed by UDP-GlcNAc:undecaprenyl-phosphate/decaprenyl-phosphate GlcNAc-1-phosphate transferase: PSR63_02455.

This pathway is Teichoic acid biosynthesis - Bremerella sp. P1.
KEGG pathway brem00552
Class: Metabolism > Glycan biosynthesis and metabolism
